Organism: Volvox carteri
Source: VcarteriCyc enzyme list, placed on PMN pathways by enzyme name (computationally predicted pathway/genome database)

Reaction steps:
1. D-glucopyranose 6-phosphate + NADP+ => 6-phospho D-glucono-1,5-lactone + NADPH + H+ (EC 1.1.1.49)
   enzyme: NADP+-dependent glucose-6-phosphate dehydrogenase, encoded by Vocar.0053s0035, Vocar.0001s1436
2. 6-phospho D-glucono-1,5-lactone + H2O => H+ + D-gluconate 6-phosphate (EC 3.1.1.31)
   enzyme: 6-phosphogluconolactonase, encoded by Vocar.0006s0226, Vocar.0001s0770
3. D-gluconate 6-phosphate + NADP+ => D-ribulose 5-phosphate + CO2 + NADPH (EC 1.1.1.44)
   enzyme: 6-phosphogluconate dehydrogenase, decarboxylating, encoded by Vocar.0037s0069

Genes (5): Vocar.0053s0035, Vocar.0001s1436, Vocar.0006s0226, Vocar.0001s0770, Vocar.0037s0069

Pathway name: pentose phosphate pathway (oxidative branch) I

Identifier: OXIDATIVEPENT-PWY
Pathway class: Pentose Phosphate Pathways
Part of: pentose phosphate pathway
Linked pathways: D-ribulose 5-phosphate -> pentose phosphate pathway (non-oxidative branch); D-gluconate 6-phosphate -> Entner-Doudoroff shunt
Evidence in the reference record: experimental

Summary (from the reference record of this pathway):
General Information: The pentose phosphate pathway is an alternative way of oxidizing glucose. This oxidation is coupled with NADPH synthesis. The pathway has two primary reaction sequences: the pentose phosphate pathway (oxidative branch) I and the pentose phosphate pathway (non-oxidative branch). In the former (the branch represented here), β-D-glucose 6-phosphate is oxidized to D-ribulose 5-phosphate; this step is the source of reducing equivalents for biosynthesis reactions in the shape of NADPH. The subsequent non-oxidative portion represents a series of transaldolase and transketolase reactions, in which D-ribulose 5-phosphate is converted into β-D-fructofuranose 6-phosphate and D-glyceraldehyde 3-phosphate. As a result this pathway is a source of reducing power and is also important for the conversion of hexoses to pentoses. This pathway is usually understood to be cytosolic. However, it was shown in spinach that the complete set of pentose phosphate pathway enzymes could be found in the chloroplasts of leaf cells, whereas only enzymes covering the first two steps of the pathway could be found in the cytosol [PMID 12228497].
